1,4-dihydroxy-2-naphthoate biosynthesis in Nocardia mexicana

Class: Quinol/quinone metabolism. Proteins placed by automatic annotation (unreviewed entries).

Sub-pathway: 1,4-dihydroxy-2-naphthoate from chorismate
Step 2 of 7: 2-succinyl-5-enolpyruvyl-6-hydroxy-3-cyclohexene-1-carboxylic-acid synthase (EC 2.2.1.9). Genes: menD (DFR68_104464, A0A370H6H4)
  isochorismate + 2-oxoglutarate + H(+) = 5-enolpyruvoyl-6-hydroxy-2-succinyl-cyclohex-3-ene-1-carboxylate + CO2 [RHEA:25593]
Step 4 of 7: o-succinylbenzoate synthase (EC 4.2.1.113). Genes: menC (DFR68_110254, A0A370GT20)
  (1R,6R)-6-hydroxy-2-succinyl-cyclohexa-2,4-diene-1-carboxylate = 2-succinylbenzoate + H2O [RHEA:10196]
Step 6 of 7: 1,4-dihydroxy-2-naphthoyl-CoA synthase (EC 4.1.3.36). Genes: menB (DFR68_104468, A0A370H6D1)
  2-succinylbenzoyl-CoA + H(+) = 1,4-dihydroxy-2-naphthoyl-CoA + H2O [RHEA:26562]
